Protein glycosylation in Ustilago trichophora

Class: Protein modification. Proteins placed by automatic annotation (unreviewed entries).

Member: UDP-N-acetylglucosamine--dolichyl-phosphate N-acetylglucosaminephosphotransferase (EC 2.7.8.15). Genes: UTRI_04622_B (A0A5C3EC23), UTRI_04622 (A0A5C3EDK0)
  a di-trans,poly-cis-dolichyl phosphate + UDP-N-acetyl-alpha-D-glucosamine = an N-acetyl-alpha-D-glucosaminyl-diphospho-di-trans,poly-cis-dolichol + UMP [RHEA:13289]
Member: dolichyldiphosphatase (EC 3.6.1.43). Genes: UTRI_05108 (A0A5C3ED34), UTRI_05108_B (A0A5C3EDQ3)
  a di-trans,poly-cis-dolichyl diphosphate + H2O = a di-trans,poly-cis-dolichyl phosphate + phosphate + H(+) [RHEA:14385]
Member: dolichyl-phosphate-mannose--protein mannosyltransferase (EC 2.4.1.109). Genes: UTRI_06597 (A0A5C3ENZ7), UTRI_06597_B (A0A5C3EPM8)
  a di-trans,poly-cis-dolichyl beta-D-mannosyl phosphate + L-seryl-[protein] = 3-O-(alpha-D-mannosyl)-L-seryl-[protein] + a di-trans,poly-cis-dolichyl phosphate + H(+) [RHEA:17377]
  a di-trans,poly-cis-dolichyl beta-D-mannosyl phosphate + L-threonyl-[protein] = 3-O-(alpha-D-mannosyl)-L-threonyl-[protein] + a di-trans,poly-cis-dolichyl phosphate + H(+) [RHEA:53396]
Member: dolichyl-phosphate beta-D-mannosyltransferase (EC 2.4.1.83). Genes: UTRI_02376 (A0A5C3E6F4)
  a di-trans,poly-cis-dolichyl phosphate + GDP-alpha-D-mannose = a di-trans,poly-cis-dolichyl beta-D-mannosyl phosphate + GDP [RHEA:21184]
Member: dolichyl-diphosphooligosaccharide--protein glycotransferase (EC 2.4.99.18). Genes: UTRI_06256 (A0A5C3EHY6), UTRI_06256_B (A0A5C3EI74)
  a di-trans,poly-cis-dolichyl diphosphooligosaccharide + L-asparaginyl-[protein] = N(4)-(oligosaccharide-(1->4)-N-acetyl-beta-D-glucosaminyl-(1->4)-N-acetyl-beta-D-glucosaminyl)-L-asparaginyl-[protein] + a di-trans,poly-cis-dolichyl diphosphate + H(+) [RHEA:22980]
Member: GDP-Man:Man2GlcNAc2-PP-dolichol alpha-1,6-mannosyltransferase (EC 2.4.1.257); GDP-Man:Man1GlcNAc2-PP-dolichol alpha-1,3-mannosyltransferase (EC 2.4.1.132). Genes: UTRI_03187 (A0A5C3E5H2), UTRI_03187_B (A0A5C3E719)
  an alpha-D-Man-(1->3)-beta-D-Man-(1->4)-beta-D-GlcNAc-(1->4)-alpha-D-GlcNAc-diphospho-di-trans,poly-cis-dolichol + GDP-alpha-D-mannose = an alpha-D-Man-(1->3)-[alpha-D-Man-(1->6)]-beta-D-Man-(1->4)-beta-D-GlcNAc-(1->4)-alpha-D-GlcNAc-diphospho-di-trans,poly-cis-dolichol + GDP + H(+) [RHEA:29519]
  a beta-D-Man-(1->4)-beta-D-GlcNAc-(1->4)-alpha-D-GlcNAc-diphospho-di-trans,poly-cis-dolichol + GDP-alpha-D-mannose = an alpha-D-Man-(1->3)-beta-D-Man-(1->4)-beta-D-GlcNAc-(1->4)-alpha-D-GlcNAc-diphospho-di-trans,poly-cis-dolichol + GDP + H(+) [RHEA:29515]
Member: GDP-Man:Man3GlcNAc2-PP-dolichol alpha-1,2-mannosyltransferase (EC 2.4.1.131). Genes: UTRI_02560 (A0A5C3E6E5)
  an alpha-D-Man-(1->3)-[alpha-D-Man-(1->6)]-beta-D-Man-(1->4)-beta-D-GlcNAc-(1->4)-alpha-D-GlcNAc-diphospho-di-trans,poly-cis-dolichol + 2 GDP-alpha-D-mannose = an alpha-D-Man-(1->2)-alpha-D-Man-(1->2)-alpha-D-Man-(1->3)-[alpha-D-Man-(1->6)]-beta-D-Man-(1->4)-beta-D-GlcNAc-(1->4)-alpha-D-GlcNAc-diphospho-di-trans,poly-cis-dolichol + 2 GDP + 2 H(+) [RHEA:29523]
Member: dolichyl-P-Man:Man5GlcNAc2-PP-dolichol alpha-1,3-mannosyltransferase (EC 2.4.1.258). Genes: UTRI_06568 (A0A5C3ELL0), UTRI_06568_B (A0A5C3EPQ7)
  an alpha-D-Man-(1->2)-alpha-D-Man-(1->2)-alpha-D-Man-(1->3)-[alpha-D-Man-(1->6)]-beta-D-Man-(1->4)-beta-D-GlcNAc-(1->4)-alpha-D-GlcNAc-diphospho-di-trans,poly-cis-dolichol + a di-trans,poly-cis-dolichyl beta-D-mannosyl phosphate = an alpha-D-Man-(1->2)-alpha-D-Man-(1->2)-alpha-D-Man-(1->3)-[alpha-D-Man-(1->3)-alpha-D-Man-(1->6)]-beta-D-Man-(1->4)-beta-D-GlcNAc-(1->4)-alpha-D-GlcNAc-diphospho-di-trans,poly-cis-dolichol + a di-trans,poly-cis-dolichyl phosphate + H(+) [RHEA:29527]
Member: dolichyl-P-Man:Man7GlcNAc2-PP-dolichol alpha-1,6-mannosyltransferase (EC 2.4.1.260). Genes: UTRI_00395_B (A0A5C3DP33), UTRI_00395 (A0A5C3DRI5)
  an alpha-D-Man-(1->2)-alpha-D-Man-(1->2)-alpha-D-Man-(1->3)-[alpha-D-Man-(1->2)-alpha-D-Man-(1->3)-alpha-D-Man-(1->6)]-beta-D-Man-(1->4)-beta-D-GlcNAc-(1->4)-alpha-D-GlcNAc-diphospho-di-trans,poly-cis-dolichol + a di-trans,poly-cis-dolichyl beta-D-mannosyl phosphate = an alpha-D-Man-(1->2)-alpha-D-Man-(1->2)-alpha-D-Man-(1->3)-[alpha-D-Man-(1->2)-alpha-D-Man-(1->3)-[alpha-D-Man-(1->6)]-alpha-D-Man-(1->6)]-beta-D-Man-(1->4)-beta-D-GlcNAc-(1->4)-alpha-D-GlcNAc-diphospho-di-trans,poly-cis-dolichol + a di-trans,poly-cis-dolichyl phosphate + H(+) [RHEA:29535]
Member: dolichyl-P-Glc:Glc1Man9GlcNAc2-PP-dolichol alpha-1,3-glucosyltransferase (EC 2.4.1.265). Genes: UTRI_00685_B (A0A5C3DPT9), UTRI_00685 (A0A5C3DS92)
  an alpha-D-Glc-(1->3)-alpha-D-Man-(1->2)-alpha-D-Man-(1->2)-alpha-D-Man-(1->3)-[alpha-D-Man-(1->2)-alpha-D-Man-(1->3)-[alpha-D-Man-(1->2)-alpha-D-Man-(1->6)]-alpha-D-Man-(1->6)]-beta-D-Man-(1->4)-beta-D-GlcNAc-(1->4)-alpha-D-GlcNAc-diphospho-di-trans,poly-cis-dolichol + a di-trans,poly-cis-dolichyl beta-D-glucosyl phosphate = an alpha-D-Glc-(1->3)-alpha-D-Glc-(1->3)-alpha-D-Man-(1->2)-alpha-D-Man-(1->2)-alpha-D-Man-(1->3)-[alpha-D-Man-(1->2)-alpha-D-Man-(1->3)-[alpha-D-Man-(1->2)-alpha-D-Man-(1->6)]-alpha-D-Man-(1->6)]-beta-D-Man-(1->4)-beta-D-GlcNAc-(1->4)-alpha-D-GlcNAc-diphospho-di-trans,poly-cis-dolichol + a di-trans,poly-cis-dolichyl phosphate + H(+) [RHEA:31307]
Member: ditrans,polycis-polyprenyl diphosphate synthase [(2E,6E)-farnesyl diphosphate specific] (EC 2.5.1.87). Genes: UTRI_05698 (A0A5C3EHU7), UTRI_05698_B (A0A5C3EQV5)
  n isopentenyl diphosphate + (2E,6E)-farnesyl diphosphate = a di-trans,poly-cis-polyprenyl diphosphate + n diphosphate [RHEA:53008]
Member: dolichyl-phosphate-mannose--protein mannosyltransferase (EC 2.4.1.109). Genes: UTRI_06064 (A0A5C3EGC3), UTRI_06064_B (A0A5C3EHB3), UTRI_05995 (A0A5C3EKG6), UTRI_05995_B (A0A5C3EM78)
  a di-trans,poly-cis-dolichyl beta-D-mannosyl phosphate + L-threonyl-[protein] = 3-O-(alpha-D-mannosyl)-L-threonyl-[protein] + a di-trans,poly-cis-dolichyl phosphate + H(+) [RHEA:53396]
  a di-trans,poly-cis-dolichyl beta-D-mannosyl phosphate + L-seryl-[protein] = 3-O-(alpha-D-mannosyl)-L-seryl-[protein] + a di-trans,poly-cis-dolichyl phosphate + H(+) [RHEA:17377]
Other members. Genes: UTRI_01663 (A0A5C3DXJ2), UTRI_02036 (A0A5C3DYR2), UTRI_03476_B (A0A5C3DZU6), UTRI_03476 (A0A5C3E150), UTRI_01663_B (A0A5C3E532), UTRI_03340 (A0A5C3E7B5), UTRI_03340_B (A0A5C3E7Q4), UTRI_04015_B (A0A5C3E8B5), UTRI_04015 (A0A5C3EA82), UTRI_06416 (A0A5C3ELE8), UTRI_06416_B (A0A5C3EM70)
